Hedgehog signaling pathway - fly - Maylandia zebra (zebra mbuna)
KEGG pathway mze04341
Organism: Maylandia zebra (zebra mbuna) (Eukaryotes > Animals > Fishes > other Teleostei)
Projected from a reference pathway through KEGG orthologs, so not all of it need apply to this organism.
Class: Environmental Information Processing > Signal transduction

Interactions and regulation (reference wiring, genes placed by orthology)
Key: -> activation, -| inhibition, => induced expression, =| repressed expression, --- binding, -+- dissociation, ..> indirect effect, -/- lost interaction, ... state change.
ptch1 -| smo
smurf1/101467626 [SMURF]/101469682 [SMURF] -> ptch1
stk36 -| sufu
grk5l group (grk5l, grk4, grk6, 101468334 [GRK4_5_6]) -> smo (phosphorylation)
prkacaa group (prkacaa, prkacba, prkacbb, prkacab) -> smo (phosphorylation)
csnk1a1 group (csnk1a1, csnk1g1, csnk1g2b, csnk1e, 101476899 [CSNK1G], 101484527 [CSNK1E]) -> smo (phosphorylation)

Genes
gsk3ba (101487930): glycogen synthase kinase-3 beta isoform X2 [K03083; EC 2.7.11.26]
skp1 (101469121): S-phase kinase-associated protein 1 [K03094]
cul1 (101485891): cullin-1 [K03347]
fbxw11a (101473198): F-box and WD repeat domain-containing 11-A isoform X1 [K03362]
rbx1 (101480103): E3 ubiquitin-protein ligase RBX1 [K03868; EC 2.3.2.32]
101466095: cullin-3 isoform X1 [K03869]
cul3b (101481184): cullin-3 [K03869]
prkacaa (101470440): protein kinase, cAMP-dependent, catalytic, alpha, a isoform X1 [K04345; EC 2.7.11.11]
prkacba (101473852): protein kinase, cAMP-dependent, catalytic, beta a isoform X1 [K04345; EC 2.7.11.11]
prkacbb (101482575): protein kinase, cAMP-dependent, catalytic, beta b [K04345; EC 2.7.11.11]
prkacab (101482847): cAMP-dependent protein kinase catalytic subunit alpha [K04345; EC 2.7.11.11]
bmp4 (101478902): bone morphogenetic protein 4 [K04662]
101467626: E3 ubiquitin-protein ligase SMURF2 isoform X1 [K04678; EC 2.3.2.26]
101469682: E3 ubiquitin-protein ligase SMURF2 isoform X1 [K04678; EC 2.3.2.26]
smurf1 (101471598): E3 ubiquitin-protein ligase SMURF1 isoform X1 [K04678; EC 2.3.2.26]
ptch1 (101469910): patched 1 [K06225]
smo (101473990): smoothened homolog [K06226]
stk36 (101471031): LOW QUALITY PROTEIN: serine/threonine-protein kinase 36 [K06228; EC 2.7.11.1]
sufu (101473627): suppressor of fused homolog isoform X1 [K06229]
grk5l (101467438): G protein-coupled receptor kinase 5 [K08291; EC 2.7.11.16]
101468334: G protein-coupled receptor kinase 5 [K08291; EC 2.7.11.16]
grk4 (101472775): G protein-coupled receptor kinase 6 isoform X1 [K08291; EC 2.7.11.16]
grk6 (101486524): G protein-coupled receptor kinase 6 isoform X1 [K08291; EC 2.7.11.16]
csnk1a1 (101464754): casein kinase I isoform X1 [K08957; EC 2.7.11.1]
101476899: casein kinase I isoform X1 [K08958; EC 2.7.11.1]
csnk1g1 (101478790): casein kinase I isoform X1 [K08958; EC 2.7.11.1]
csnk1g2b (101487276): casein kinase I isoform X1 [K08958; EC 2.7.11.1]
101484527: casein kinase I [K08960; EC 2.7.11.1]
csnk1e (101485667): casein kinase I [K08960; EC 2.7.11.1]
en2a (101466956): homeobox protein engrailed-2a [K09319]
en2b (101469331): homeobox protein engrailed-2b [K09319]
en1a (101473404): homeobox protein engrailed-1a [K09319]
en1b (101484873): homeobox protein engrailed-1-B [K09319]
spopla (101474792): speckle-type POZ protein-like A [K10523]
101485540: speckle-type POZ protein [K10523]
spop (101487846): speckle-type POZ protein [K10523]
hhat (101479691): protein-cysteine N-palmitoyltransferase HHAT [K24678; EC 2.3.1.-]
disp1 (101485133): protein dispatched 1 [K24680]
